Nicotinate and nicotinamide metabolism - Puntigrus tetrazona (Sumatra barb)
KEGG pathway ptet00760
Organism: Puntigrus tetrazona (Sumatra barb) (Eukaryotes > Animals > Fishes > Cypriniformes)
The steps and any description are KEGG's general ones. This genome's genes are matched to them by orthology.
Class: Metabolism > Metabolism of cofactors and vitamins

## NAD biosynthesis, aspartate => quinolinate => NAD (module M00115, partly present)
Step 1: L-Aspartate => Iminoaspartate. L-Aspartate + NAD+ <=> Iminoaspartate + NADH + H+ (R07410, EC 1.4.1.21). Catalysed by aspartate dehydrogenase: aspdh (122335730). Alternatively: L-Aspartate + NADP+ <=> Iminoaspartate + NADPH + H+ (R07407, EC 1.4.1.21). Catalysed by aspartate dehydrogenase: aspdh.
Step 2: Iminoaspartate => Quinolinate. Reaction R04292. No gene is listed for this step.
Step 3: Quinolinate => Nicotinate D-ribonucleotide. Reaction R03348. No gene is listed for this step.
Step 4: Nicotinate D-ribonucleotide <=> Deamino-NAD+. ATP + Nicotinate D-ribonucleotide <=> Diphosphate + Deamino-NAD+ (R03005, EC 2.7.7.1, 2.7.7.18). Catalysed by nicotinamide mononucleotide adenylyltransferase: nmnat2 (122324372), nmnat1 (122328500), nmnat3 (122359659).
Step 5: Deamino-NAD+ => NAD+. ATP + Deamino-NAD+ + L-Glutamine + H2O <=> AMP + Diphosphate + NAD+ + L-Glutamate (R00257, EC 6.3.5.1). Catalysed by NAD+ synthase (glutamine-hydrolysing): nadsyn1 (122348831).

## Further reactions
* Nicotinate D-ribonucleotide <=> Nicotinate. Nicotinate D-ribonucleotide + Diphosphate + ADP + Orthophosphate <=> Nicotinate + 5-Phospho-alpha-D-ribose 1-diphosphate + ATP + H2O + H+ (R01724, EC 6.3.4.21). Catalysed by nicotinate phosphoribosyltransferase: naprt (122325263).
* Nicotinate D-ribonucleotide => Nicotinate D-ribonucleoside. Nicotinate D-ribonucleotide + H2O <=> Nicotinate D-ribonucleoside + Orthophosphate (R03346, EC 3.1.3.5). Catalysed by 5'-nucleotidase: nt5c1bb (122324671), nt5c2a (122356613), 122357022; 5'-nucleotidase: nt5e (122324662).
* Nicotinate D-ribonucleoside <=> Nicotinate. Nicotinate D-ribonucleoside + Orthophosphate <=> Nicotinate + alpha-D-Ribose 1-phosphate + H+ (R02295, EC 2.4.2.1). Catalysed by purine-nucleoside phosphorylase: pnp5b (122327953), pnp5a (122348959), pnp4a (122354332), pnp4b (122359834), pnp6 (122362488).
* Nicotinate D-ribonucleoside => Nicotinate D-ribonucleotide. Nicotinate D-ribonucleotide + ADP <=> Nicotinate D-ribonucleoside + ATP (R03347, EC 2.7.1.173). Catalysed by nicotinamide/nicotinate riboside kinase: mibp2 (122323170), mibp (122327553), nmrk2 (122335612), 122342102.
* Deamino-NAD+ => Nicotinate D-ribonucleotide. Deamino-NAD+ + H2O <=> AMP + Nicotinate D-ribonucleotide (R03004, EC 3.6.1.22, 3.6.1.9). Catalysed by ectonucleotide pyrophosphatase/phosphodiesterase family member 1/3: 122324475, 122335244; NAD+ diphosphatase: nudt12 (122351061), nudt13 (122355643).
* NAD+ => Nicotinamide. NAD+ + H2O <=> Nicotinamide + ADP-ribose (R00102, EC 3.2.2.6). Catalysed by ADP-ribosyl cyclase 1: 122337612; NAD(+) hydrolase SARM1: sarm1 (122359493).
* Nicotinamide => 1-Methylnicotinamide. S-Adenosyl-L-methionine + Nicotinamide + H+ <=> S-Adenosyl-L-homocysteine + 1-Methylnicotinamide (R01269, EC 2.1.1.1). Catalysed by nicotinamide N-methyltransferase: zgc:64002 (122348416).
* 1-Methylnicotinamide => N1-Methyl-4-pyridone-5-carboxamide. 1-Methylnicotinamide + Oxygen + H2O <=> N1-Methyl-4-pyridone-5-carboxamide + Hydrogen peroxide + H+ (R04085, EC 1.2.3.1). Catalysed by aldehyde oxidase: aox5 (122327666), aox6 (122327667).
* 1-Methylnicotinamide => N1-Methyl-2-pyridone-5-carboxamide. 1-Methylnicotinamide + Oxygen + H2O <=> N1-Methyl-2-pyridone-5-carboxamide + Hydrogen peroxide + H+ (R08408, EC 1.2.3.1). Catalysed by aldehyde oxidase: aox5, aox6.
* NAD+ => Nicotinamide D-ribonucleotide. NAD+ + H2O <=> AMP + Nicotinamide D-ribonucleotide (R00103, EC 3.6.1.22, 3.6.1.9). Catalysed by ectonucleotide pyrophosphatase/phosphodiesterase family member 1/3: 122324475, 122335244; NAD+ diphosphatase: nudt12, nudt13.
* Nicotinamide D-ribonucleotide <=> NAD+. ATP + Nicotinamide D-ribonucleotide <=> Diphosphate + NAD+ (R00137, EC 2.7.7.1, 2.7.7.18). Catalysed by nicotinamide mononucleotide adenylyltransferase: nmnat2, nmnat1, nmnat3.
* NAD+ => NADP+. ATP + NAD+ <=> ADP + NADP+ (R00104, EC 2.7.1.23). Catalysed by NAD+ kinase: nadkb (122323916), nadk2 (122326672), nadka (122334176).
* NADP+ => Nicotinamide. NADP+ + Nicotinate <=> Nicotinamide + Nicotinic acid adenine dinucleotide phosphate (R00119, EC 2.4.99.20). Catalysed by ADP-ribosyl cyclase 1: 122337612.
* NAD+ => Nicotinamide. NAD+ + Histone N6-acetyl-L-lysine + H2O <=> Nicotinamide + Histone-L-lysine + O-Acetyl-ADP-ribose + H+ (R10633, EC 2.3.1.286). Catalysed by NAD-dependent protein deacetylase sirtuin 1: sirt1 (122356828); NAD-dependent protein deacetylase sirtuin 2: sirt2 (122358881); NAD-dependent protein deacetylase sirtuin 3: sirt3 (122348020), si:dkey-103i16.6 (122362709); NAD-dependent protein deacetylase/lipoamidase sirtuin 4: sirt4 (122346682); NAD-dependent protein deacetylase sirtuin 5: sirt5 (122325176), 122332445; NAD-dependent protein deacetylase sirtuin 6: sirt6 (122335689); NAD-dependent protein deacetylase sirtuin 7: sirt7 (122327648).
* NAD+ => Nicotinamide. NAD+ + Protein N6-acetyl-L-lysine + H2O <=> Nicotinamide + Protein lysine + O-Acetyl-ADP-ribose + H+ (R10634, EC 2.3.1.286). Catalysed by NAD-dependent protein deacetylase sirtuin 1: sirt1; NAD-dependent protein deacetylase sirtuin 2: sirt2; NAD-dependent protein deacetylase sirtuin 3: sirt3, si:dkey-103i16.6; NAD-dependent protein deacetylase/lipoamidase sirtuin 4: sirt4; NAD-dependent protein deacetylase sirtuin 5: sirt5, 122332445; NAD-dependent protein deacetylase sirtuin 6: sirt6; NAD-dependent protein deacetylase sirtuin 7: sirt7.
* NAD+ <=> NADP+. NADPH + NAD+ + H+ <=> NADP+ + NADH + H+ (R13176, EC 7.1.1.1). Catalysed by proton-translocating NAD(P)+ transhydrogenase: 122323202, nnt (122326495).
* Nicotinamide D-ribonucleotide <=> Nicotinamide. Nicotinamide D-ribonucleotide + Diphosphate <=> Nicotinamide + 5-Phospho-alpha-D-ribose 1-diphosphate (R01271, EC 2.4.2.12). Catalysed by nicotinamide phosphoribosyltransferase: nampt1 (122342815), nampt2 (122354539).
* Nicotinamide D-ribonucleotide => Nicotinamide-beta-riboside. Nicotinamide D-ribonucleotide + H2O <=> Nicotinamide-beta-riboside + Orthophosphate (R02323, EC 3.1.3.5). Catalysed by 5'-nucleotidase: nt5c1bb, nt5c2a, 122357022; 5'-nucleotidase: nt5e.
* Nicotinamide-beta-riboside <=> Nicotinamide. Nicotinamide-beta-riboside + Orthophosphate <=> Nicotinamide + alpha-D-Ribose 1-phosphate (R02294, EC 2.4.2.1). Catalysed by purine-nucleoside phosphorylase: pnp5b, pnp5a, pnp4a, pnp4b, pnp6.
* Nicotinamide-beta-riboside => Nicotinamide D-ribonucleotide. ATP + Nicotinamide-beta-riboside <=> ADP + Nicotinamide D-ribonucleotide (R02324, EC 2.7.1.22). Catalysed by nicotinamide/nicotinate riboside kinase: mibp2, mibp, nmrk2, 122342102.
